Organism: Cupriavidus lacunae. Proteins placed by automatic annotation (unreviewed entries).

Sub-pathway: CDP-diacylglycerol from sn-glycerol 3-phosphate
Step 3 of 3: phosphatidate cytidylyltransferase (EC 2.7.7.41). Genes: DN412_18575 (A0A370NT65)
  a 1,2-diacyl-sn-glycero-3-phosphate + CTP + H(+) = a CDP-1,2-diacyl-sn-glycerol + diphosphate [RHEA:16229]

Pathway: CDP-diacylglycerol biosynthesis (phospholipid metabolism) in Cupriavidus lacunae.
